Porphyrin and chlorophyll metabolism in uncultured Gardnerella sp.
Subsystem of 293424.21 (emmamglass/bacterialvaginosis_interactions), a genome-scale metabolic model of uncultured Gardnerella sp.. It holds 10 reactions and 13 genes.
The model file names no subsystems; reactions are grouped by the subsystem or pathway that their identifiers have in BiGG, VMH, KEGG or MetaCyc, so a group may be only a fragment of its pathway.
Identifiers like lrr:N134_08570 are KEGG genes, often of other species, which seem to stand in for this genome's matching genes.

- Protoporphyrin + Fe2+ ⇌ Heme + 2 H+ in the cytosol. FCLT (EC 4.99.1.1), encoded by lrr:N134_08570.
- UroporphyrinogenIII + 4 H+ → CoproporphyrinogenIII + 4 CO2 in the cytosol. Uroporphyrinogen Iii Decarboxylase (EC 4.1.1.37), encoded by lor:AYI71_04555 or lec:LGMK_05860.
- UroporphyrinogenI + 4 H+ → CoproporphyrinogenI + 4 CO2 in the cytosol. RXN-10642 (EC 4.1.1.37), encoded by lor:AYI71_04555 or lec:LGMK_05860.
- Adenosyl cobyrinate diamide + 4 H2O + 4 ATP + 4 L-Glutamine ⇌ Adenosylcobyric acid + 4 ADP + 4 Phosphate + 4 L-Glutamate + 4 H+ in the cytosol. adenosylcobyric acid synthase (glutamine-hydrolysing) (EC 6.3.5.10), encoded by mru:mru_1638.
- 2 Bilirubin + O2 → 2 Biliverdin + 2 H2O in the cytosol. Bilirubin:oxygen oxidoreductase (EC 1.3.3.5), encoded by pue:FV140_01735.
- Co2+ + Sirohydrochlorin ⇌ Cobalt-precorrin 2 + 2 H+ in the cytosol. Anaerobic Cobalt Chelatase (EC 4.99.1.3), encoded by lgo:JCM16774_2166 or kal:KALB_1452.
- L-Glutamate1-semialdehyde ⇌ 5-Aminolevulinate in the cytosol. (S)-4-Amino-5-oxopentanoate 4,5-aminomutase (EC 5.4.3.8), encoded by nfa:NFA_14400.
- Cobalt-precorrin 5B + S-Adenosyl-L-methionine ⇌ Cobalt-precorrin 6 + S-Adenosyl-homocysteine + H+ in the cytosol. S-Adenosyl-L-Methionine:Cobalt-Precorrin-5B (C1)-Methyltransferase (EC 2.1.1.195), encoded by pth:PTH_0951.
- Dimethylbenzimidazole + Nicotinate ribonucleotide ⇌ H+ + Niacin + alpha-Ribazole 5'-phosphate in the cytosol. CobT (EC 2.4.2.21), encoded by bpl:BURPS1106A_1037.
- alpha-Ribazole 5'-phosphate + H2O → alpha-Ribazole + Phosphate in the cytosol. alpha-ribazole 5-phosphate phosphatase (EC 3.1.3.73), encoded by thep:DYI95_010310 or leq:BCB68_03430 or aqg:HRU87_03200.

Genes: lrr:N134_08570, lor:AYI71_04555, lec:LGMK_05860, mru:mru_1638, pue:FV140_01735, thep:DYI95_010310, leq:BCB68_03430, aqg:HRU87_03200, lgo:JCM16774_2166, kal:KALB_1452, nfa:NFA_14400, pth:PTH_0951, bpl:BURPS1106A_1037